EMBL GEMs Thermobifida fusca YX: Nitrogen metabolism
Organism: Thermobifida fusca YX
5 reactions and 2 genes.
The model file names no subsystems; reactions are grouped by the subsystem or pathway that their identifiers have in BiGG, VMH, KEGG or MetaCyc, so a group may be only a fragment of its pathway.

1. GLYCL 2 (GLYCL_2), EC 2.1.2.10
   CO2 + 5,10-Methylenetetrahydrofolate + NADH + Ammonium => Glycine + NAD+ + 5,6,7,8-Tetrahydrofolate  (cytosol)
   Genes: gcvT [WP_011292774_1]

2. Nitric oxide dioxygenase (NODOx), EC 1.14.12.17
   NADH + 2 Nitric oxide + 2 O2 => H+ + NAD+ + 2 Nitrate  (cytosol)
   Genes: TFU_RS02105 [WP_011290870_1]

3. Nitric oxide dioxygenase (NODOy), EC 1.14.12.17
   NADPH + 2 Nitric oxide + 2 O2 => H+ + NADP+ + 2 Nitrate  (cytosol)
   Genes: TFU_RS02105 [WP_011290870_1]

4. Nitrite Reductase (Ubiquinole-8, periplasm) (NTRIR3pp)
   3 Ubiquinol-8 [cytosol] + 2 H+ [periplasm] + Nitrite [periplasm] => 3 Ubiquinone-8 [cytosol] + 2 H2O [periplasm] + Ammonium [periplasm]

5. Nitrite Reductase (Menaquinole-8, periplasm) (NTRIR4pp)
   3 Menaquinol 8 [cytosol] + 2 H+ [periplasm] + Nitrite [periplasm] => 3 Menaquinone 8 [cytosol] + 2 H2O [periplasm] + Ammonium [periplasm]